One subsystem of AGORA2 Gabonibacter massiliensis DSM 101039, a genome-scale metabolic model of Gabonibacter massiliensis DSM 101039, version 2.01: 11 reactions and 6 genes.
Reactions are grouped by the subsystem they have in other AGORA2 strains.

reaction | equation | compartment | EC | gene rule | PMID
1-deoxy-D-xylulose 5-phosphate synthase | Glyceraldehyde 3-phosphate + H+ + Pyruvate => CO2 + 1-deoxy-D-xylulose 5-phosphate | cytoplasm | 4.1.3.37 | BN3283_RS12740 | -
1-deoxy-D-xylulose reductoisomerase, reversible | 1-deoxy-D-xylulose 5-phosphate + H+ + NADPH <=> 2-C-methyl-D-erythritol 4-phosphate + NADP+ | cytoplasm | 1.1.1.267 | BN3283_RS02925 | -
2-C-methyl-D-erythritol 4-phosphate cytidylyltransferase | 2-C-methyl-D-erythritol 4-phosphate + CTP + H+ => 4-(cytidine 5-diphospho)-2-C-methyl-D-erythritol + Diphosphate | cytoplasm | 2.7.7.60 | BN3283_RS08650 | -
4-(cytidine 5-diphospho)-2-C-methyl-D-erythritol kinase | 4-(cytidine 5-diphospho)-2-C-methyl-D-erythritol + ATP => 2-phospho-4-(cytidine 5-diphospho)-2-C-methyl-D-erythritol + ADP + H+ | cytoplasm | 2.7.1.148 | BN3283_RS06120 | -
2-C-methyl-D-erythritol 2,4-cyclodiphosphate synthase | 2-phospho-4-(cytidine 5-diphospho)-2-C-methyl-D-erythritol => 2-C-methyl-D-erythritol 2,4-cyclodiphosphate + CMP | cytoplasm | 4.6.1.12 | BN3283_RS07715 | -
2C-methyl-D-erythritol 2,4 cyclodiphosphate dehydratase | 2-C-methyl-D-erythritol 2,4-cyclodiphosphate + NADH => 1-hydroxy-2-methyl-2-(E)-butenyl 4-diphosphate + H2O + NAD+ | cytoplasm | 1.17.7.1 | - | -
1-hydroxy-2-methyl-2-(E)-butenyl 4-diphosphate reductase (dmpp) | 1-hydroxy-2-methyl-2-(E)-butenyl 4-diphosphate + H+ + NADH => Dimethylallyl diphosphate + H2O + NAD+ | cytoplasm | 1.17.1.2 | BN3283_RS00330 | -
isopentenyl-diphosphateNAD(P)+ oxidoreductase | 1-hydroxy-2-methyl-2-(E)-butenyl 4-diphosphate + H+ + NADPH => H2O + Isopentenyl diphosphate + NADP+ | cytoplasm | 1.17.1.2 | BN3283_RS00330 | -
all-trans-Heptaprenyltransferase | all-trans-Heptaprenyl diphosphate + Isopentenyl diphosphate => all-trans-Octaprenyl diphosphate + Diphosphate | cytoplasm | 2.5.1.90 | - | -
di-trans,poly-cis-Decaprenyl-diphosphate:isopentenyl-diphosphate | 7 Isopentenyl diphosphate + trans,trans,cis-Geranylgeranyl diphosphate => 7 Diphosphate + Undecaprenyl diphosphate | cytoplasm | 2.5.1.31 | - | -
prenyl transferase | Farnesyl diphosphate + 4 Isopentenyl diphosphate => all-trans-Heptaprenyl diphosphate + 4 Diphosphate | cytoplasm | 2.5.1.30 | - | -

Subsystem: Terpenoid backbone biosynthesis